Organism: Rodentibacter heidelbergensis. Proteins placed by automatic annotation (unreviewed entries).

Sub-pathway: GMP from XMP (L-Gln route)
Step 1 of 1: GMP synthase (glutamine-hydrolyzing) (EC 6.3.5.2). Genes: guaA (BKK48_09495, A0A1V3I7T2)
  XMP + L-glutamine + ATP + H2O = GMP + L-glutamate + AMP + diphosphate + 2 H(+) [RHEA:11680]

Pathway: GMP biosynthesis (purine metabolism) in Rodentibacter heidelbergensis.
